Fatty acid beta-oxidation in Pseudomethylobacillus aquaticus

Class: Lipid metabolism. Proteins placed by automatic annotation (unreviewed entries).

Other members. Genes: ED236_05275 (A0A3N0V2T0)
